Chromatin organisation > post-translational histone modification > histone lysine methylation > class-I histone methyltransferase activities > PRC2 histone methylation complex > VRN/FIS/EMF core subcomplexes
Spirodela polyrhiza, MapMan bin assignment (PLAZA 5.0)

Identifier: 12.3.3.2.1.1
Parent bin: Chromatin organisation > post-translational histone modification > histone lysine methylation > class-I histone methyltransferase activities > PRC2 histone methylation complex
Child terms with annotated genes: Chromatin organisation > post-translational histone modification > histone lysine methylation > class-I histone methyltransferase activities > PRC2 histone methylation complex > VRN/FIS/EMF core subcomplexes > component MSI1 (1); Chromatin organisation > post-translational histone modification > histone lysine methylation > class-I histone methyltransferase activities > PRC2 histone methylation complex > VRN/FIS/EMF core subcomplexes > component FIE (1); Chromatin organisation > post-translational histone modification > histone lysine methylation > class-I histone methyltransferase activities > PRC2 histone methylation complex > VRN/FIS/EMF core subcomplexes > component EMF2/VRN2/FIS2 (1); Chromatin organisation > post-translational histone modification > histone lysine methylation > class-I histone methyltransferase activities > PRC2 histone methylation complex > VRN/FIS/EMF core subcomplexes > catalytic component CLF/SWN/MEA (2)

Chromatin organisation > post-translational histone modification > histone lysine methylation > class-I histone methyltransferase activities > PRC2 histone methylation complex > VRN/FIS/EMF core subcomplexes > component MSI1 (1):
Spipo13G0043100

Chromatin organisation > post-translational histone modification > histone lysine methylation > class-I histone methyltransferase activities > PRC2 histone methylation complex > VRN/FIS/EMF core subcomplexes > component FIE (1):
- Spipo7G0012900

Chromatin organisation > post-translational histone modification > histone lysine methylation > class-I histone methyltransferase activities > PRC2 histone methylation complex > VRN/FIS/EMF core subcomplexes > component EMF2/VRN2/FIS2 (1):
Spipo1G0113600

Chromatin organisation > post-translational histone modification > histone lysine methylation > class-I histone methyltransferase activities > PRC2 histone methylation complex > VRN/FIS/EMF core subcomplexes > catalytic component CLF/SWN/MEA (2):
Spipo10G0047800, Spipo3G0023800
